# Exopolysaccharide biosynthesis - Clostridium sp. AWRP
KEGG pathway clos00543
Organism: Clostridium sp. AWRP (Prokaryotes > Bacteria > Clostridia > Clostridium)
Genes are placed on KEGG's reference pathway by orthology. The organism may not use every step.
Class: Metabolism > Glycan biosynthesis and metabolism

[Genes]
- DMR38_01065: undecaprenyl/decaprenyl-phosphate alpha-N-acetylglucosaminyl 1-phosphate transferase [K02851; EC 2.7.8.33, 2.7.8.35]
- cysE (DMR38_19595): serine O-acetyltransferase [K00640; EC 2.3.1.30]
